One subsystem of EMBL GEMs Prevotella ihumii Marseille P3385, a genome-scale metabolic model of Prevotella ihumii Marseille P3385: 87 reactions and 8 genes.
The model file names no subsystems; reactions are grouped by the subsystem or pathway that their identifiers have in BiGG, VMH, KEGG or MetaCyc, so a group may be only a fragment of its pathway.

reaction | equation | compartment | EC | gene rule | PMID
2-acyl-glycerophospho-ethanolamine acyltransferase (n-C16:0) | 2-Acyl-sn-glycero-3-phosphoethanolamine (n-C16:0) + ATP + Hexadecanoate (n-C16:0) → AMP + Phosphatidylethanolamine (dihexadecanoyl, n-C16:0) + Diphosphate | cytosol | 2.3.1.40 | WP_077197096.1 | -
2-acyl-glycerophospho-glycerol acyltransferase (n-C16:0) | 2-Acyl-sn-glycero-3-phosphoglycerol (n-C16:0) + ATP + Hexadecanoate (n-C16:0) → AMP + Phosphatidylglycerol (dihexadecanoyl, n-C16:0) + Diphosphate | cytosol | - | WP_077197096.1 | -
2-acyl-glycerophospho-glycerol acyltransferase (n-C16:1) | 2-Acyl-sn-glycero-3-phosphoglycerol (n-C16:1) + ATP + Hexadecenoate (n-C16:1) → AMP + Phosphatidylglycerol (dihexadec-9-enoyl, n-C16:1) + Diphosphate | cytosol | - | WP_077197096.1 | -
Acyl-(acyl carrier protein):phosphate acyltransferase (C18:0) | H+ + Octadecanoyl-ACP (n-C18:0ACP) + Phosphate → Acyl carrier protein + Octadecanoyl-phosphate (n-C18:0) | cytosol | - | - | -
Acyl-phosphate:glycerol-3-phosphate acyltransferase (C18:0) | Glycerol 3-phosphate + Octadecanoyl-phosphate (n-C18:0) → 1-octadecanoyl-sn-glycerol 3-phosphate + H+ + Phosphate | cytosol | - | - | -
1-octadecanoyl-sn-glycerol 3-phosphate O-acyltransferase (n-C18:0) | 1-octadecanoyl-sn-glycerol 3-phosphate + Octadecanoyl-ACP (n-C18:0ACP) → Acyl carrier protein + 1,2-dioctadecanoyl-sn-glycerol 3-phosphate | cytosol | 2.3.1.51 | - | -
CDP-diacylglycerol synthetase (n-C18:0) | CTP + H+ + 1,2-dioctadecanoyl-sn-glycerol 3-phosphate → CDP-1,2-dioctadecanoylglycerol + Diphosphate | cytosol | 2.7.7.41 | WP_077196807.1 or WP_077197115.1 | -
Phosphatidylserine syntase (n-C18:0) | CDP-1,2-dioctadecanoylglycerol + L-Serine → CMP + H+ + Phosphatidylserine (dioctadecanoyl, n-C18:0) | cytosol | 2.7.8.8 | WP_077195511.1 | -
Phosphatidylserine decarboxylase (n-C18:0) | H+ + Phosphatidylserine (dioctadecanoyl, n-C18:0) → CO2 + Phosphatidylethanolamine (dioctadecanoyl, n-C18:0) | cytosol | 4.1.1.65 | WP_077195512.1 | -
Acylphosphatase (C18:0) | H2O + Octadecanoyl-phosphate (n-C18:0) → 2 H+ + Octadecanoate (n-C18:0) + Phosphate | cytosol | - | - | -
2-acyl-glycerophospho-ethanolamine acyltransferase (n-C18:0) | 2-Acyl-sn-glycero-3-phosphoethanolamine (n-C18:0) + ATP + Octadecanoate (n-C18:0) → AMP + Phosphatidylethanolamine (dioctadecanoyl, n-C18:0) + Diphosphate | cytosol | 2.3.1.40 | WP_077197096.1 | -
2-acyl-glycerophospho-glycerol acyltransferase (n-C18:0) | 2-Acyl-sn-glycero-3-phosphoglycerol (n-C18:0) + ATP + Octadecanoate (n-C18:0) → AMP + Phosphatidylglycerol (dioctadecanoyl, n-C18:0) + Diphosphate | cytosol | - | WP_077197096.1 | -
Acyl-(acyl carrier protein):phosphate acyltransferase (C18:1) | H+ + Cis-octadec-11-enoyl-[acyl-carrier protein] (n-C18:1) + Phosphate → Acyl carrier protein + Octadecanoyl-phosphate (n-C18:1) | cytosol | - | - | -
Acylphosphatase (C18:1) | H2O + Octadecanoyl-phosphate (n-C18:1) → 2 H+ + Octadecenoate (n-C18:1) + Phosphate | cytosol | - | - | -
2-acyl-glycerophospho-glycerol acyltransferase (n-C18:1) | 2-Acyl-sn-glycero-3-phosphoglycerol (n-C18:1) + ATP + Octadecenoate (n-C18:1) → AMP + Phosphatidylglycerol (dioctadec-11-enoyl, n-C18:1) + Diphosphate | cytosol | - | WP_077197096.1 | -
Diacylglycerol kinase (n-C12:0) | 1,2-Diacyl-sn-glycerol (didodecanoyl, n-C12:0) + ATP → ADP + H+ + 1,2-didodecanoyl-sn-glycerol 3-phosphate | cytosol | - | WP_077195894.1 | -
CDP-diacylglycerol synthetase (n-C12:0) | CTP + H+ + 1,2-didodecanoyl-sn-glycerol 3-phosphate → CDP-1,2-didodecanoylglycerol + Diphosphate | cytosol | 2.7.7.41 | WP_077196807.1 or WP_077197115.1 | -
Phosphatidylserine syntase (n-C12:0) | CDP-1,2-didodecanoylglycerol + L-Serine → CMP + H+ + Phosphatidylserine (didodecanoyl, n-C12:0) | cytosol | 2.7.8.8 | WP_077195511.1 | -
Phosphatidylserine decarboxylase (n-C12:0) | H+ + Phosphatidylserine (didodecanoyl, n-C12:0) → CO2 + Phosphatidylethanolamine (didodecanoyl, n-C12:0) | cytosol | 4.1.1.65 | WP_077195512.1 | -
Diacylglycerol kinase (n-C14:0) | 1,2-Diacyl-sn-glycerol (ditetradecanoyl, n-C14:0) + ATP → ADP + H+ + 1,2-ditetradecanoyl-sn-glycerol 3-phosphate | cytosol | - | WP_077195894.1 | -
CDP-diacylglycerol synthetase (n-C14:0) | CTP + H+ + 1,2-ditetradecanoyl-sn-glycerol 3-phosphate → CDP-1,2-ditetradecanoylglycerol + Diphosphate | cytosol | 2.7.7.41 | WP_077196807.1 or WP_077197115.1 | -
Phosphatidylserine syntase (n-C14:0) | CDP-1,2-ditetradecanoylglycerol + L-Serine → CMP + H+ + Phosphatidylserine (ditetradecanoyl, n-C14:0) | cytosol | - | WP_077195511.1 | -
Phosphatidylserine decarboxylase (n-C14:0) | H+ + Phosphatidylserine (ditetradecanoyl, n-C14:0) → CO2 + Phosphatidylethanolamine (ditetradecanoyl, n-C14:0) | cytosol | - | WP_077195512.1 | -
Diacylglycerol kinase (n-C14:1) | 1,2-Diacyl-sn-glycerol (ditetradec-7-enoyl, n-C14:1) + ATP → ADP + H+ + 1,2-ditetradec-7-enoyl-sn-glycerol 3-phosphate | cytosol | - | WP_077195894.1 | -
CDP-diacylglycerol synthetase (n-C14:1) | CTP + H+ + 1,2-ditetradec-7-enoyl-sn-glycerol 3-phosphate → CDP-1,2-ditetradec-7-enoylglycerol + Diphosphate | cytosol | 2.7.7.41 | WP_077196807.1 | -
Phosphatidylserine syntase (n-C14:1) | CDP-1,2-ditetradec-7-enoylglycerol + L-Serine → CMP + H+ + Phosphatidylserine (ditetradec-7-enoyl, n-C14:1) | cytosol | - | WP_077195511.1 | -
Phosphatidylserine decarboxylase (n-C14:1) | H+ + Phosphatidylserine (ditetradec-7-enoyl, n-C14:1) → CO2 + Phosphatidylethanolamine (ditetradec-7-enoyl, n-C14:1) | cytosol | - | WP_077195512.1 | -
Diacylglycerol kinase (n-C16:0) | 1,2-Diacyl-sn-glycerol (dihexadecanoyl, n-C16:0) + ATP → ADP + H+ + 1,2-dihexadecanoyl-sn-glycerol 3-phosphate | cytosol | 2.7.1.107 | WP_077195894.1 | -
CDP-diacylglycerol synthetase (n-C16:0) | CTP + H+ + 1,2-dihexadecanoyl-sn-glycerol 3-phosphate → CDP-1,2-dihexadecanoylglycerol + Diphosphate | cytosol | 2.7.7.41 | WP_077196807.1 or WP_077197115.1 | -
Phosphatidylserine syntase (n-C16:0) | CDP-1,2-dihexadecanoylglycerol + L-Serine → CMP + H+ + Phosphatidylserine (dihexadecanoyl, n-C16:0) | cytosol | 2.7.8.8 | WP_077195511.1 | -
Phosphatidylserine decarboxylase (n-C16:0) | H+ + Phosphatidylserine (dihexadecanoyl, n-C16:0) → CO2 + Phosphatidylethanolamine (dihexadecanoyl, n-C16:0) | cytosol | 4.1.1.65 | WP_077195512.1 | -
Diacylglycerol kinase (n-C16:1) | 1,2-Diacyl-sn-glycerol (dihexadec-9-enoyl, n-C16:1) + ATP → ADP + H+ + 1,2-dihexadec-9-enoyl-sn-glycerol 3-phosphate | cytosol | - | WP_077195894.1 | -
CDP-diacylglycerol synthetase (n-C16:1) | CTP + H+ + 1,2-dihexadec-9-enoyl-sn-glycerol 3-phosphate → CDP-1,2-dihexadec-9-enoylglycerol + Diphosphate | cytosol | 2.7.7.41 | WP_077196807.1 or WP_077197115.1 | -
Phosphatidylserine syntase (n-C16:1) | CDP-1,2-dihexadec-9-enoylglycerol + L-Serine → CMP + H+ + Phosphatidylserine (dihexadec-9-enoyl, n-C16:1) | cytosol | 2.7.8.8 | WP_077195511.1 | -
Phosphatidylserine decarboxylase (n-C16:1) | H+ + Phosphatidylserine (dihexadec-9-enoyl, n-C16:1) → CO2 + Phosphatidylethanolamine (dihexadec-9enoyl, n-C16:1) | cytosol | 4.1.1.65 | WP_077195512.1 | -
Diacylglycerol kinase (n-C18:0) | 1,2-Diacyl-sn-glycerol (dioctadecanoyl, n-C18:0) + ATP → ADP + H+ + 1,2-dioctadecanoyl-sn-glycerol 3-phosphate | cytosol | - | WP_077195894.1 | -
Diacylglycerol kinase (n-C18:1) | 1,2-Diacyl-sn-glycerol (dioctadec-11-enoyl, n-C18:1) + ATP → ADP + H+ + 1,2-dioctadec-11-enoyl-sn-glycerol 3-phosphate | cytosol | - | WP_077195894.1 | -
CDP-diacylglycerol synthetase (n-C18:1) | CTP + H+ + 1,2-dioctadec-11-enoyl-sn-glycerol 3-phosphate → CDP-1,2-dioctadec-11-enoylglycerol + Diphosphate | cytosol | 2.7.7.41 | WP_077196807.1 or WP_077197115.1 | -
Phosphatidylglycerol synthase (n-C18:1) | CDP-1,2-dioctadec-11-enoylglycerol + Glycerol 3-phosphate → CMP + H+ + Phosphatidylglycerophosphate (dioctadec-11-enoyl, n-C18:1) | cytosol | 2.7.8.5 | - | -
Phosphatidylserine syntase (n-C18:1) | CDP-1,2-dioctadec-11-enoylglycerol + L-Serine → CMP + H+ + Phosphatidylserine (dioctadec-11-enoyl, n-C18:1) | cytosol | 2.7.8.8 | WP_077195511.1 | -
Phosphatidylserine decarboxylase (n-C18:1) | H+ + Phosphatidylserine (dioctadec-11-enoyl, n-C18:1) → CO2 + Phosphatidylethanolamine (dioctadec-11-enoyl, n-C18:1) | cytosol | 4.1.1.65 | WP_077195512.1 | -
Lysophospholipase L2 (2-acylglycerophosphoethanolamine, n-C12:0) | 2-Acyl-sn-glycero-3-phosphoethanolamine (n-C12:0) + H2O → Dodecanoate (n-C12:0) + Sn-Glycero-3-phosphoethanolamine + H+ | cytosol | - | - | -
2-acyl-glycerophospho-glycerol acyltransferase (n-C12:0) | 2-Acyl-sn-glycero-3-phosphoglycerol (n-C12:0) + ATP + Dodecanoate (n-C12:0) → AMP + Phosphatidylglycerol (didodecanoyl, n-C12:0) + Diphosphate | cytosol | - | WP_077197096.1 | -
Glycerophosphodiester phosphodiesterase (Glycerophosphoethanolamine) | Sn-Glycero-3-phosphoethanolamine + H2O → Ethanolamine + Glycerol 3-phosphate + H+ | cytosol | 3.1.4.46 | WP_077197437.1 | -
Glycerol-3-phosphate acyltransferase (C12:0) | Dodecanoyl-ACP (n-C12:0ACP) + Glycerol 3-phosphate → 1-dodecanoyl-sn-glycerol 3-phosphate + Acyl carrier protein | cytosol | 2.3.1.15 | - | -
1-tetradecanoyl-sn-glycerol 3-phosphate O-acyltransferase (n-C12:0) | 1-dodecanoyl-sn-glycerol 3-phosphate + Dodecanoyl-ACP (n-C12:0ACP) → Acyl carrier protein + 1,2-didodecanoyl-sn-glycerol 3-phosphate | cytosol | 2.3.1.51 | - | -
Glycerol-3-phosphate acyltransferase (C14:0) | Glycerol 3-phosphate + Myristoyl-ACP (n-C14:0ACP) → 1-tetradecanoyl-sn-glycerol 3-phosphate + Acyl carrier protein | cytosol | 2.3.1.15 | - | -
1-tetradecanoyl-sn-glycerol 3-phosphate O-acyltransferase (n-C14:0) | 1-tetradecanoyl-sn-glycerol 3-phosphate + Myristoyl-ACP (n-C14:0ACP) → Acyl carrier protein + 1,2-ditetradecanoyl-sn-glycerol 3-phosphate | cytosol | 2.3.1.51 | - | -
Glycerol-3-phosphate acyltransferase (C14:1) | Glycerol 3-phosphate + Cis-tetradec-7-enoyl-[acyl-carrier protein] (n-C14:1) → 1-tetradec-7-enoyl-sn-glycerol 3-phosphate + Acyl carrier protein | cytosol | 2.3.1.15 | - | -
1-tetradec-7-enoyl-sn-glycerol 3-phosphate O-acyltransferase (n-C14:1) | 1-tetradec-7-enoyl-sn-glycerol 3-phosphate + Cis-tetradec-7-enoyl-[acyl-carrier protein] (n-C14:1) → Acyl carrier protein + 1,2-ditetradec-7-enoyl-sn-glycerol 3-phosphate | cytosol | 2.3.1.51 | - | -
Glycerol-3-phosphate acyltransferase (C16:0) | Glycerol 3-phosphate + Palmitoyl-ACP (n-C16:0ACP) → 1-hexadecanoyl-sn-glycerol 3-phosphate + Acyl carrier protein | cytosol | 2.3.1.15 | - | -
1-hexadecanoyl-sn-glycerol 3-phosphate O-acyltransferase (n-C16:0) | 1-hexadecanoyl-sn-glycerol 3-phosphate + Palmitoyl-ACP (n-C16:0ACP) → Acyl carrier protein + 1,2-dihexadecanoyl-sn-glycerol 3-phosphate | cytosol | 2.3.1.51 | - | -
Glycerol-3-phosphate acyltransferase (C18:1) | Glycerol 3-phosphate + Cis-octadec-11-enoyl-[acyl-carrier protein] (n-C18:1) → 1-octadec-11-enoyl-sn-glycerol 3-phosphate + Acyl carrier protein | cytosol | 2.3.1.15 | - | -
1-octadec-7-enoyl-sn-glycerol 3-phosphate O-acyltransferase (n-C18:1) | 1-octadec-11-enoyl-sn-glycerol 3-phosphate + Cis-octadec-11-enoyl-[acyl-carrier protein] (n-C18:1) → Acyl carrier protein + 1,2-dioctadec-11-enoyl-sn-glycerol 3-phosphate | cytosol | 2.3.1.51 | - | -
Glycerol-3-phosphate dehydrogenase (NAD) | Glycerol 3-phosphate + Nicotinamide adenine dinucleotide ⇌ Dihydroxyacetone phosphate + H+ + Nicotinamide adenine dinucleotide - reduced | cytosol | 1.1.1.94 | WP_077195189.1 | -
Lysophospholipase L2 (2-acylglycerophosphoethanolamine, n-C14:0) | 2-Acyl-sn-glycero-3-phosphoethanolamine (n-C14:0) + H2O → Sn-Glycero-3-phosphoethanolamine + H+ + Tetradecanoate (n-C14:0) | cytosol | - | - | -
2-acyl-glycerophospho-ethanolamine acyltransferase (n-C14:0) | 2-Acyl-sn-glycero-3-phosphoethanolamine (n-C14:0) + ATP + Tetradecanoate (n-C14:0) → AMP + Phosphatidylethanolamine (ditetradecanoyl, n-C14:0) + Diphosphate | cytosol | - | WP_077197096.1 | -
2-acyl-glycerophospho-glycerol acyltransferase (n-C14:0) | 2-Acyl-sn-glycero-3-phosphoglycerol (n-C14:0) + ATP + Tetradecanoate (n-C14:0) → AMP + Phosphatidylglycerol (ditetradecanoyl, n-C14:0) + Diphosphate | cytosol | - | WP_077197096.1 | -
Lysophospholipase L2 (2-acylglycerophosphoethanolamine, n-C14:1) | 2-Acyl-sn-glycero-3-phosphoethanolamine (n-C14:1) + H2O → Sn-Glycero-3-phosphoethanolamine + H+ + Tetradecenoate (n-C14:1) | cytosol | - | - | -
2-acyl-glycerophospho-ethanolamine acyltransferase (n-C14:1) | 2-Acyl-sn-glycero-3-phosphoethanolamine (n-C14:1) + ATP + Tetradecenoate (n-C14:1) → AMP + Phosphatidylethanolamine (ditetradec-7-enoyl, n-C14:1) + Diphosphate | cytosol | - | WP_077197096.1 | -
2-acyl-glycerophospho-glycerol acyltransferase (n-C14:1) | 2-Acyl-sn-glycero-3-phosphoglycerol (n-C14:1) + ATP + Tetradecenoate (n-C14:1) → AMP + Phosphatidylglycerol (ditetradec-7-enoyl, n-C14:1) + Diphosphate | cytosol | - | WP_077197096.1 | -
Lysophospholipase L2 (2-acylglycerophosphoglycerol, n-C18:1) | 2-Acyl-sn-glycero-3-phosphoglycerol (n-C18:1) + H2O → Glycerophosphoglycerol + H+ + Octadecenoate (n-C18:1) | cytosol | - | - | -
Glycerophosphodiester phosphodiesterase (Glycerophosphoglycerol) | Glycerophosphoglycerol + H2O → Glycerol + Glycerol 3-phosphate + H+ | cytosol | 3.1.4.46 | WP_077197437.1 | -
Phosphatidate phosphatase (periplasmic, n-C12:0) | H2O + 1,2-didodecanoyl-sn-glycerol 3-phosphate → 1,2-Diacyl-sn-glycerol (didodecanoyl, n-C12:0) + Phosphate | periplasm | - | - | -
Phosphatidate phosphatase (periplasmic, n-C14:0) | H2O + 1,2-ditetradecanoyl-sn-glycerol 3-phosphate → 1,2-Diacyl-sn-glycerol (ditetradecanoyl, n-C14:0) + Phosphate | periplasm | - | - | -
Phosphatidate phosphatase (periplasmic, n-C14:1) | H2O + 1,2-ditetradec-7-enoyl-sn-glycerol 3-phosphate → 1,2-Diacyl-sn-glycerol (ditetradec-7-enoyl, n-C14:1) + Phosphate | periplasm | - | - | -
Phosphatidate phosphatase (periplasmic, n-C16:0) | H2O + 1,2-dihexadecanoyl-sn-glycerol 3-phosphate → 1,2-Diacyl-sn-glycerol (dihexadecanoyl, n-C16:0) + Phosphate | periplasm | 3.1.3.4 | - | -
Phosphatidate phosphatase (periplasmic, n-C16:1) | H2O + 1,2-dihexadec-9-enoyl-sn-glycerol 3-phosphate → 1,2-Diacyl-sn-glycerol (dihexadec-9-enoyl, n-C16:1) + Phosphate | periplasm | - | - | -
Phosphatidate phosphatase (periplasmic, n-C18:0) | H2O + 1,2-dioctadecanoyl-sn-glycerol 3-phosphate → 1,2-Diacyl-sn-glycerol (dioctadecanoyl, n-C18:0) + Phosphate | periplasm | - | - | -
Phosphatidate phosphatase (periplasmic, n-C18:1) | H2O + 1,2-dioctadec-11-enoyl-sn-glycerol 3-phosphate → 1,2-Diacyl-sn-glycerol (dioctadec-11-enoyl, n-C18:1) + Phosphate | periplasm | - | - | -
Phosphatidylglycerol phosphate phosphatase (periplasm, n-C18:1) | H2O + Phosphatidylglycerophosphate (dioctadec-11-enoyl, n-C18:1) → Phosphatidylglycerol (dioctadec-11-enoyl, n-C18:1) + Phosphate | periplasm | 3.1.3.27 | - | -
Phospholipase A1 (phosphatidylglycerol, n-C18:1) (periplasm) | H2O + Phosphatidylglycerol (dioctadec-11-enoyl, n-C18:1) → 2-Acyl-sn-glycero-3-phosphoglycerol (n-C18:1) + H+ + Octadecenoate (n-C18:1) | periplasm | - | - | -
Phospholipase A1 (phosphatidylethanolamine, n-C12:0) (periplasm) | H2O + Phosphatidylethanolamine (didodecanoyl, n-C12:0) → 2-Acyl-sn-glycero-3-phosphoethanolamine (n-C12:0) + Dodecanoate (n-C12:0) + H+ | periplasm | - | - | -
Phospholipase A1 (phosphatidylethanolamine, n-C14:0) (periplasm) | H2O + Phosphatidylethanolamine (ditetradecanoyl, n-C14:0) → 2-Acyl-sn-glycero-3-phosphoethanolamine (n-C14:0) + H+ + Tetradecanoate (n-C14:0) | periplasm | - | - | -
Phospholipase A1 (phosphatidylethanolamine, n-C14:1) (periplasm) | H2O + Phosphatidylethanolamine (ditetradec-7-enoyl, n-C14:1) → 2-Acyl-sn-glycero-3-phosphoethanolamine (n-C14:1) + H+ + Tetradecenoate (n-C14:1) | periplasm | - | - | -
Phospholipase A1 (phosphatidylglycerol, n-C12:0) (periplasm) | H2O + Phosphatidylglycerol (didodecanoyl, n-C12:0) → 2-Acyl-sn-glycero-3-phosphoglycerol (n-C12:0) + Dodecanoate (n-C12:0) + H+ | periplasm | - | - | -
Phospholipase A1 (phosphatidylglycerol, n-C14:0) (periplasm) | H2O + Phosphatidylglycerol (ditetradecanoyl, n-C14:0) → 2-Acyl-sn-glycero-3-phosphoglycerol (n-C14:0) + H+ + Tetradecanoate (n-C14:0) | periplasm | - | - | -
Phospholipase A1 (phosphatidylglycerol, n-C14:1) (periplasm) | H2O + Phosphatidylglycerol (ditetradec-7-enoyl, n-C14:1) → 2-Acyl-sn-glycero-3-phosphoglycerol (n-C14:1) + H+ + Tetradecenoate (n-C14:1) | periplasm | - | - | -
Phospholipase A1 (phosphatidylglycerol, n-C16:0) (periplasm) | H2O + Phosphatidylglycerol (dihexadecanoyl, n-C16:0) → 2-Acyl-sn-glycero-3-phosphoglycerol (n-C16:0) + H+ + Hexadecanoate (n-C16:0) | periplasm | - | - | -
Phospholipase A1 (phosphatidylglycerol, n-C16:1) (periplasm) | H2O + Phosphatidylglycerol (dihexadec-9-enoyl, n-C16:1) → 2-Acyl-sn-glycero-3-phosphoglycerol (n-C16:1) + H+ + Hexadecenoate (n-C16:1) | periplasm | - | - | -
Phospholipase A1 (phosphatidylglycerol, n-C18:0) (periplasm) | H2O + Phosphatidylglycerol (dioctadecanoyl, n-C18:0) → 2-Acyl-sn-glycero-3-phosphoglycerol (n-C18:0) + H+ + Octadecanoate (n-C18:0) | periplasm | - | - | -
Phospholipase A2 (phosphatidylethanolamine, n-C16:0) (periplasm) | H2O + Phosphatidylethanolamine (dihexadecanoyl, n-C16:0) → 1-Acyl-sn-glycero-3-phosphoethanolamine (n-C16:0) + H+ + Hexadecanoate (n-C16:0) | periplasm | - | - | -
Lysophospholipase L1 (2-acylglycerophosphoethanolamine, n-C16:0) (periplasm) | 1-Acyl-sn-glycero-3-phosphoethanolamine (n-C16:0) + H2O → Sn-Glycero-3-phosphoethanolamine + H+ + Hexadecanoate (n-C16:0) | periplasm | - | - | -
Glycerophosphodiester phosphodiesterase (Glycerophosphoethanolamine) | Sn-Glycero-3-phosphoethanolamine + H2O → Ethanolamine + Glycerol 3-phosphate + H+ | periplasm | 3.1.4.46 | WP_077197437.1 | -
Phospholipase A2 (phosphatidylethanolamine, n-C18:0) (periplasm) | H2O + Phosphatidylethanolamine (dioctadecanoyl, n-C18:0) → 1-Acyl-sn-glycero-3-phosphoethanolamine (n-C18:0) + H+ + Octadecanoate (n-C18:0) | periplasm | - | - | -
Lysophospholipase L1 (2-acylglycerophosphoethanolamine, n-C18:0) (periplasm) | 1-Acyl-sn-glycero-3-phosphoethanolamine (n-C18:0) + H2O → Sn-Glycero-3-phosphoethanolamine + H+ + Octadecanoate (n-C18:0) | periplasm | - | - | -
Sulfite reductase | 5 H+ + 3 Nicotinamide adenine dinucleotide - reduced + Sulfite → 3 H2O + Hydrogen sulfide + 3 Nicotinamide adenine dinucleotide | cytosol | - | - | -

Subsystem: Glycerophospholipid metabolism